ADP-L-glycero-beta-D-manno-heptose biosynthesis in secondary endosymbiont of Heteropsylla cubana

Class: Nucleotide-sugar biosynthesis. Proteins placed by automatic annotation (unreviewed entries).

Sub-pathway: ADP-L-glycero-beta-D-manno-heptose from D-glycero-beta-D-manno-heptose 7-phosphate
Step 1 of 4: D-glycero-beta-D-manno-heptose-7-phosphate kinase (EC 2.7.1.167); D-glycero-beta-D-manno-heptose 1-phosphate adenylyltransferase (EC 2.7.7.70). Genes: hldE (A35E_00176, J3TGE3)
  D-glycero-beta-D-manno-heptose 7-phosphate + ATP = D-glycero-beta-D-manno-heptose 1,7-bisphosphate + ADP + H(+) [RHEA:27473]
  D-glycero-beta-D-manno-heptose 1-phosphate + ATP + H(+) = ADP-D-glycero-beta-D-manno-heptose + diphosphate [RHEA:27465]
Step 2 of 4: D-glycero-beta-D-manno-heptose 1,7-bisphosphate 7-phosphatase (EC 3.1.3.82). Genes: A35E_00495 (J3Z5Y7)
  D-glycero-beta-D-manno-heptose 1,7-bisphosphate + H2O = D-glycero-beta-D-manno-heptose 1-phosphate + phosphate [RHEA:28518]
Step 4 of 4: ADP-glyceromanno-heptose 6-epimerase (EC 5.1.3.20). Genes: hldD (A35E_00104, J3TYI0)
  ADP-D-glycero-beta-D-manno-heptose = ADP-L-glycero-beta-D-manno-heptose [RHEA:17577]
